Organism: Parolsenella catena JCM 31932, genome GCF_003966955.1 (Actinomycetota); 11 of 21 orthologous groups of one pathway present.

- TufA, Translation elongation factor EF-Tu, a GTPase (COG0050): Pcatena_RS00925 (WP_126420797.1, 396 aa)
- Pth, Peptidyl-tRNA hydrolase (COG0193; EC 3.1.1.29): Pcatena_RS01415 (WP_172596335.1, 205 aa)
- PrfA, Protein chain release factor RF1 (COG0216): Pcatena_RS02565 (WP_126421351.1, 125 aa), Pcatena_RS07785 (WP_126423152.1, 355 aa)
- Efp, Translation elongation factor P (EF-P)/translation initiation factor 5A (eIF-5A) (COG0231): Pcatena_RS04715 (WP_126422093.1, 188 aa)
- Tsf, Translation elongation factor EF-Ts (COG0264): Pcatena_RS04180 (WP_126421895.1, 290 aa)
- InfC, Translation initiation factor IF-3 (COG0290): Pcatena_RS05705 (WP_126422438.1, 192 aa)
- InfA, Translation initiation factor IF-1 (COG0361): Pcatena_RS01185 (WP_073296232.1, 72 aa)
- FusA, Translation elongation factor EF-G, a GTPase (COG0480): Pcatena_RS00200 (WP_126420559.1, 685 aa), Pcatena_RS00995 (WP_126420818.1, 698 aa), Pcatena_RS06915 (WP_126422879.1, 667 aa)
- InfB, Translation initiation factor IF-2, a GTPase (COG0532): Pcatena_RS03605 (WP_126421696.1, 868 aa)
- PrfB, Protein chain release factor PrfB (COG1186): Pcatena_RS07660 (WP_126423491.1, 374 aa)
- PrfC, Peptide chain release factor RF-3 (COG4108): Pcatena_RS07175 (WP_126422961.1, 537 aa)
Not found in this genome: SUI1 (COG0023), SUI2 (COG1093), GCD2 (COG1184), eRF1 (COG1503), GCD7 (COG1601), TIF6 (COG1976), EFB1 (COG2092), SelB (COG3276), TEF1 (COG5256), GCD11 (COG5257)

Pathway or system: Translation factors.
